AGORA2 Neisseria bacilliformis ATCC BAA 1200: Peptide metabolism
Organism: Neisseria bacilliformis ATCC BAA 1200
18 reactions and 3 genes.
Reactions are grouped by the subsystem they have in other AGORA2 strains.

1. Hydrolysis of L-alanyl-L-aspartate (ALAASP1c), EC 3.4.11.23
   L-alanyl-L-aspartate + H2O <=> L-alanine + L-aspartate  (cytoplasm)
   Genes: HMPREF9123_RS02470 or HMPREF9123_RS01030 or HMPREF9123_RS10690

2. Hydrolysis of L-alanyl-L-glutamine (ALAGLN1c), EC 3.4.11.23
   L-alanyl-L-glutamine + H2O <=> L-alanine + L-glutamine  (cytoplasm)
   Genes: HMPREF9123_RS02470 or HMPREF9123_RS01030 or HMPREF9123_RS10690

3. Hydrolysis of L-alanyl-L-glutamate (ALAGLU1c), EC 3.4.11.23
   L-alanyl-L-glutamate + H2O <=> L-alanine + L-glutamate  (cytoplasm)
   Genes: HMPREF9123_RS02470 or HMPREF9123_RS01030 or HMPREF9123_RS10690

4. Hydrolysis of L-alanylglycine (ALAGLY1c), EC 3.4.11.23
   L-alanylglycine + H2O <=> L-alanine + Glycine  (cytoplasm)
   Genes: HMPREF9123_RS02470 or HMPREF9123_RS01030 or HMPREF9123_RS10690

5. Hydrolysis of L-alanyl-L-histidine (ALAHIS1c), EC 3.4.11.23
   L-alanyl-L-histidine + H2O <=> L-alanine + L-histidine  (cytoplasm)
   Genes: HMPREF9123_RS02470 or HMPREF9123_RS01030 or HMPREF9123_RS10690

6. Hydrolysis of L-alanyl-L-leucine (ALALEU1c), EC 3.4.11.23
   L-alanyl-L-leucine + H2O <=> L-alanine + L-leucine  (cytoplasm)
   Genes: HMPREF9123_RS02470 or HMPREF9123_RS01030 or HMPREF9123_RS10690

7. Hydrolysis of L-alanyl-L-threonine (ALATHR1c), EC 3.4.11.23
   L-alanyl-L-threonine + H2O <=> L-alanine + L-threonine  (cytoplasm)
   Genes: HMPREF9123_RS02470 or HMPREF9123_RS01030 or HMPREF9123_RS10690

8. Hydrolysis of L-methionyl-L-alanine (METALA1c), EC 3.4.11.23
   H2O + L-methionyl-L-alanine <=> L-alanine + L-methionine  (cytoplasm)
   Genes: HMPREF9123_RS02470 or HMPREF9123_RS01030 or HMPREF9123_RS10690

9. Hydrolysis of Glycyl-L-methionine (GLYMET1c), EC 3.4.11.23
   Glycyl-L-methionine + H2O <=> Glycine + L-methionine  (cytoplasm)
   Genes: HMPREF9123_RS02470 or HMPREF9123_RS01030 or HMPREF9123_RS10690

10. Hydrolysis of Glycyl-L-asparagine (GLYASN1c), EC 3.4.11.23
   Glycyl-L-asparagine + H2O <=> L-asparagine + Glycine  (cytoplasm)
   Genes: HMPREF9123_RS02470 or HMPREF9123_RS01030 or HMPREF9123_RS10690

11. Hydrolysis of Glycyl-L-aspartate (GLYASP1c), EC 3.4.11.23
   Glycyl-L-aspartate + H2O <=> L-aspartate + Glycine  (cytoplasm)
   Genes: HMPREF9123_RS02470 or HMPREF9123_RS01030 or HMPREF9123_RS10690

12. Hydrolysis of Glycyl-L-glutamine (GLYGLN1c), EC 3.4.11.23
   Glycyl-L-glutamine + H2O <=> L-glutamine + Glycine  (cytoplasm)
   Genes: HMPREF9123_RS02470 or HMPREF9123_RS01030 or HMPREF9123_RS10690

13. Hydrolysis of Glycyl-L-glutamate (GLYGLU1c), EC 3.4.11.23
   Glycyl-L-glutamate + H2O <=> L-glutamate + Glycine  (cytoplasm)
   Genes: HMPREF9123_RS02470 or HMPREF9123_RS01030 or HMPREF9123_RS10690

14. Hydrolysis of Glycylleucine (GLYLEUHYDROc), EC 3.4.11.2
   Glycylleucine + H2O <=> Glycine + L-leucine  (cytoplasm)
   Genes: HMPREF9123_RS02470 or HMPREF9123_RS01030 or HMPREF9123_RS10690

15. Hydrolysis of Glycylphenylalanine (GLYPHEHYc), EC 3.4.11.2
   Glycylphenylalanine + H2O <=> Glycine + L-phenylalanine  (cytoplasm)
   Genes: HMPREF9123_RS02470 or HMPREF9123_RS01030 or HMPREF9123_RS10690

16. Hydrolysis of Prolylglycine (GLYPROPRO1c), EC 3.4.13.18
   Glycylproline + H2O <=> Glycine + L-proline  (cytoplasm)
   Genes: HMPREF9123_RS02470 or HMPREF9123_RS01030 or HMPREF9123_RS10690

17. Hydrolysis of Glycyl-L-tyrosine (GLYTYR1c), EC 3.4.11.23
   Glycyl-L-tyrosine + H2O <=> Glycine + L-tyrosine  (cytoplasm)
   Genes: HMPREF9123_RS02470 or HMPREF9123_RS01030 or HMPREF9123_RS10690

18. Gly-Cys aminopeptidase (AMPTASEGC)
   Gly-Cys + H2O => L-cysteine + Glycine  (cytoplasm)
   Genes: HMPREF9123_RS02470 or HMPREF9123_RS01030 or HMPREF9123_RS10690

Genes: HMPREF9123_RS02470, HMPREF9123_RS01030, HMPREF9123_RS10690